L-phenylalanine biosynthesis in Psychroflexus torquis ATCC 700755

Class: Amino-acid biosynthesis. Proteins placed by automatic annotation (unreviewed entries).

Sub-pathway: phenylpyruvate from prephenate
Step 1 of 1: prephenate dehydratase (EC 4.2.1.51). Genes: P700755_001673 (K4ID91)
  prephenate + H(+) = 3-phenylpyruvate + CO2 + H2O [RHEA:21648]
